Lipoprotein biosynthesis (N-acyl transfer) in Komagataeibacter saccharivorans

Class: Protein modification. Proteins placed by automatic annotation (unreviewed entries).

Member: apolipoprotein N-acyltransferase (EC 2.3.1.269). Genes: lnt (CD178_00977, A0A347WA81)
  N-terminal S-1,2-diacyl-sn-glyceryl-L-cysteinyl-[lipoprotein] + a glycerophospholipid = N-acyl-S-1,2-diacyl-sn-glyceryl-L-cysteinyl-[lipoprotein] + a 2-acyl-sn-glycero-3-phospholipid + H(+) [RHEA:48228]
